Organism: Blastomyces silverae. Proteins placed by automatic annotation (unreviewed entries).

Sub-pathway: glutathione from L-cysteine and L-glutamate
Step 1 of 2: glutamate--cysteine ligase (EC 6.3.2.2). Genes: EMPG_11334 (A0A0H1BXE0)
  L-cysteine + L-glutamate + ATP = gamma-L-glutamyl-L-cysteine + ADP + phosphate + H(+) [RHEA:13285]
Step 2 of 2: glutathione synthase (EC 6.3.2.3). Genes: EMPG_12063 (A0A0H1BN60)
  gamma-L-glutamyl-L-cysteine + glycine + ATP = glutathione + ADP + phosphate + H(+) [RHEA:13557]

Not placed at a step:
Other members. Genes: EMPG_14125 (A0A0H1BHA5)

Pathway: glutathione biosynthesis (sulfur metabolism) in Blastomyces silverae.
